# Pantothenate and CoA biosynthesis - Microbacterium invictum
KEGG pathway minv00770
Organism: Microbacterium invictum (Prokaryotes > Bacteria > Actinomycetota > Microbacterium)
The steps and any description are KEGG's general ones. This genome's genes are matched to them by orthology.
Class: Metabolism > Metabolism of cofactors and vitamins

Coenzyme A biosynthesis, pantothenate => CoA (module M00120, complete in this genome)
(1) Pantothenate => D-4'-Phosphopantothenate. ATP + Pantothenate <=> ADP + D-4'-Phosphopantothenate (R03018, EC 2.7.1.33). Catalysed by type I pantothenate kinase: coaA (T9R20_13740).
(2) D-4'-Phosphopantothenate => (R)-4'-Phosphopantothenoyl-L-cysteine. CTP + D-4'-Phosphopantothenate + L-Cysteine <=> CMP + Diphosphate + (R)-4'-Phosphopantothenoyl-L-cysteine (R04231, EC 6.3.2.5). Catalysed by phosphopantothenoylcysteine decarboxylase / phosphopantothenate---cysteine ligase: coaBC (T9R20_14585).
(3) (R)-4'-Phosphopantothenoyl-L-cysteine => Pantetheine 4'-phosphate. (R)-4'-Phosphopantothenoyl-L-cysteine <=> Pantetheine 4'-phosphate + CO2 (R03269, EC 4.1.1.36). Catalysed by phosphopantothenoylcysteine decarboxylase / phosphopantothenate---cysteine ligase: coaBC.
(4) Pantetheine 4'-phosphate <=> Dephospho-CoA. ATP + Pantetheine 4'-phosphate <=> Diphosphate + Dephospho-CoA (R03035, EC 2.7.7.3). Catalysed by pantetheine-phosphate adenylyltransferase: coaD (T9R20_08270).
(5) Dephospho-CoA => CoA. ATP + Dephospho-CoA <=> ADP + CoA (R00130, EC 2.7.1.24). Catalysed by dephospho-CoA kinase: coaE (T9R20_10500).

Pantothenate biosynthesis, valine/L-aspartate => pantothenate (module M00119, partly present)
(1) L-Valine <=> 3-Methyl-2-oxobutanoic acid. L-Valine + 2-Oxoglutarate <=> 3-Methyl-2-oxobutanoic acid + L-Glutamate (R01214, EC 2.6.1.42). Catalysed by branched-chain amino acid aminotransferase: T9R20_08130.
(2) 3-Methyl-2-oxobutanoic acid => 2-Dehydropantoate. Reaction R01226. No gene is listed for this step.
(3) 2-Dehydropantoate <=> (R)-Pantoate. (R)-Pantoate + NADP+ <=> 2-Dehydropantoate + NADPH + H+ (R02472, EC 1.1.1.169). Catalysed by 2-dehydropantoate 2-reductase: T9R20_06190, T9R20_14605.
(4) New starting compound: L-Aspartate => beta-Alanine. Reaction R00489. No gene is listed for this step.
(5) (R)-Pantoate + beta-Alanine => Pantothenate. ATP + (R)-Pantoate + beta-Alanine <=> AMP + Diphosphate + Pantothenate (R02473, EC 6.3.2.1). Catalysed by pantoate--beta-alanine ligase: panC (T9R20_01455).

Further reactions
  3-Aminopropanal => beta-Alanine. 3-Aminopropanal + NAD+ + H2O <=> beta-Alanine + NADH + H+ (R00904, EC 1.2.1.3). Catalysed by aldehyde dehydrogenase (NAD+): T9R20_11550.
  CoA + Apo-[acyl-carrier protein] => Acyl-carrier protein + Adenosine 3',5'-bisphosphate. CoA + Apo-[acyl-carrier protein] <=> Adenosine 3',5'-bisphosphate + Acyl-carrier protein (R01625, EC 2.7.8.7, 2.7.8.-). Catalysed by holo-[acyl-carrier protein] synthase: T9R20_13665; 4'-phosphopantetheinyl transferase: T9R20_06060.
  Pyruvate => (S)-2-Acetolactate. (S)-2-Acetolactate + CO2 <=> 2 Pyruvate (R00226, EC 2.2.1.6). Catalysed by acetolactate synthase I/II/III large subunit: T9R20_08080; acetolactate synthase I/III small subunit: ilvN (T9R20_08085).
  (S)-2-Acetolactate => (R)-2,3-Dihydroxy-3-methylbutanoate. (R)-2,3-Dihydroxy-3-methylbutanoate + NADP+ <=> (S)-2-Acetolactate + NADPH + H+ (R04439, EC 1.1.1.86). Catalysed by ketol-acid reductoisomerase: ilvC (T9R20_08090).
  (R)-2,3-Dihydroxy-3-methylbutanoate => 3-Methyl-2-oxobutanoic acid. (R)-2,3-Dihydroxy-3-methylbutanoate <=> 3-Methyl-2-oxobutanoic acid + H2O (R04441, EC 4.2.1.9). Catalysed by dihydroxy-acid dehydratase: ilvD (T9R20_08075).
  5,6-Dihydrouracil => 3-Ureidopropionate. 5,6-Dihydrouracil + H2O <=> 3-Ureidopropionate (R02269, EC 3.5.2.2). Catalysed by dihydropyrimidinase: hydA (T9R20_15225).
  3-Ureidopropionate => beta-Alanine. 3-Ureidopropionate + H2O <=> beta-Alanine + CO2 + Ammonia (R00905, EC 3.5.1.6). Catalysed by beta-ureidopropionase: T9R20_15220.
  Pantetheine => Pantetheine 4'-phosphate. ATP + Pantetheine <=> ADP + Pantetheine 4'-phosphate (R02971, EC 2.7.1.33). Catalysed by type I pantothenate kinase: coaA.
  N-((R)-Pantothenoyl)-L-cysteine => (R)-4'-Phosphopantothenoyl-L-cysteine. ATP + N-((R)-Pantothenoyl)-L-cysteine <=> ADP + (R)-4'-Phosphopantothenoyl-L-cysteine (R04391, EC 2.7.1.33). Catalysed by type I pantothenate kinase: coaA.

Compounds on the reference map, across all species
CoA; Pyruvate; L-Aspartate; Adenosine 3',5'-bisphosphate; L-Cysteine; beta-Alanine; Uracil; 3-Methyl-2-oxobutanoic acid; L-Valine; Acyl-carrier protein; 5,6-Dihydrouracil; (R)-Pantoate; Spermine; Pantetheine; Pantothenate; Dephospho-CoA; 2-Dehydropantoate; (R)-4-Dehydropantoate; (R)-3,3-Dimethylmalate; Pantetheine 4'-phosphate; 3-Ureidopropionate; D-4'-Phosphopantothenate; Apo-[acyl-carrier protein]; N-((R)-Pantothenoyl)-L-cysteine; (R)-2,3-Dihydroxy-3-methylbutanoate; (R)-4'-Phosphopantothenoyl-L-cysteine; 3-Aminopropanal; Pantothenol; (S)-2-Acetolactate; (R)-4-Phosphopantoate

Modules complete in this genome
  Valine/isoleucine biosynthesis, pyruvate => valine / 2-oxobutanoate => isoleucine (M00019)
  Coenzyme A biosynthesis, pantothenate => CoA (M00120)

Related pathways
  Glycolysis / Gluconeogenesis; Pyrimidine metabolism; Alanine, aspartate and glutamate metabolism; Cysteine and methionine metabolism; Arginine and proline metabolism; beta-Alanine metabolism; Propanoate metabolism
